MapMan bin: Protein homeostasis > proteolysis > serine-type peptidase activities > S16-class protease (LON)
Species: Medicago truncatula
Database: MapMan bin assignment (PLAZA 5.0)
Identifier: 19.4.2.4
Parent bin: Protein homeostasis > proteolysis > serine-type peptidase activities

Genes assigned to this bin (9):
Medtr1g007160, Medtr1g083990, Medtr1g084020, Medtr1g084030, Medtr3g037230, Medtr3g110340, Medtr3g112420, Medtr4g099020, Medtr5g013790
